Pathway: Viral life cycle - HIV-1 - Candidatus Andeanibacterium colombiense
KEGG pathway acob03250
Organism: Candidatus Andeanibacterium colombiense (Prokaryotes > Bacteria > Alphaproteobacteria > Andeanibacterium)
Genes are placed on KEGG's reference pathway by orthology. The organism may not use every step.
Class: Genetic Information Processing > Information processing in viruses

Genes
* P0Y56_02680: peptidylprolyl isomerase [K03767; EC 5.2.1.8]
